A KEGG organism pathway
Organism: Bombyx mandarina (wild silkworm) (Eukaryotes > Animals > Insects > Lepidoptera)
Projected from a reference pathway through KEGG orthologs, so not all of it need apply to this organism.

## Interactions and regulation (reference wiring, genes placed by orthology)
  CPR146 group (CPR146, Col4a1, vkg, 114253068 [COL2A]) activates mys.
  LanB2 group (LanB2, wb, LanA, LOC114247646, LOC114248536) activates mys.
  CPR146 group activates mys.
  LanB2 group activates mys.
  LanB2 group activates mys.
  Tsp activates mys.
  CPR146 group activates mys.
  CPR146 group activates the complex of LOC114248858 + mys.
  LanB2 group activates the complex of LOC114248858 + mys.
  Tsp activates 114248875 [ITGA2B].
  LanB2 group activates LOC114239775 group (LOC114239775, LOC114239940, LOC114241889, LOC114249943, LOC114253050).
  CPR146 group activates mys.
  CPR146 group activates mys.
  LanB2 group activates mys.
  LanB2 group activates Dg.
  114252606 [AGRN] activates Dg.
  LanB2 group activates the complex of mew + mys.

## Genes
  Tsp (114239446): cartilage oligomeric matrix protein [K04659]
  LanB2 (114246919): laminin, gamma 1 [K05635]
  LOC114247646 (114247646): laminin, beta 1 [K05636]
  LOC114248536 (114248536): laminin, beta 1 [K05636]
  wb (114239326): laminin subunit alpha-2 [K05637]
  mys (114251712): integrin beta-PS [K05719]
  CPR146 (114251342): collagen alpha-1(III) chain-like [K06237]
  Col4a1 (114252910): collagen alpha-1(IV) chain [K06237]
  vkg (114252911): collagen alpha-2(IV) chain [K06237]
  LanA (114246644): laminin, alpha 3/5 [K06240]
  114252606: agrin-like isoform X1 [K06254]
  LOC114239775 (114239775): MFS transporter, VNT family, synaptic vesicle glycoprotein 2 [K06258]
  LOC114239940 (114239940): MFS transporter, VNT family, synaptic vesicle glycoprotein 2 [K06258]
  LOC114241889 (114241889): MFS transporter, VNT family, synaptic vesicle glycoprotein 2 [K06258]
  LOC114249943 (114249943): MFS transporter, VNT family, synaptic vesicle glycoprotein 2 [K06258]
  LOC114253050 (114253050): MFS transporter, VNT family, synaptic vesicle glycoprotein 2 [K06258]
  Dg (114241291): dystroglycan isoform X1 [K06265]
  114248875: integrin alpha-IIb-like [K06476]
  mew (114249887): integrin alpha-PS1 isoform X1 [K06583]
  if (114251411): integrin alpha-PS2 isoform X1 [K06584]
  LOC114248858 (114248858): integrin alpha-IIb-like [K06585]
  114253068: collagen type II alpha [K19719]

Name of this pathway: ECM-receptor interaction - Bombyx mandarina (wild silkworm)
KEGG pathway bman04512
Class: Environmental Information Processing > Signaling molecules and interaction
